Organism: Rattus norvegicus (translated from human by orthology)

Regulation collected from pathway and interaction resources:
- Creb1 (Cyclic AMP-responsive element-binding protein 1) activates [this gene product] [SPIKE; PMID 20864035]

Target: Nlrc3
Identifier: D3ZYP9